Gut microbiome atlas model msp_0788: Lysine biosynthesis
Organism: unclassified Rhodospirillaceae (metagenomic species pangenome msp_0788)
9 reactions.
The model file names no subsystems; reactions are grouped by the subsystem or pathway that their identifiers have in BiGG, VMH, KEGG or MetaCyc, so a group may be only a fragment of its pathway.

reaction | equation | compartment | EC | gene rule | PMID
rxn01972: N6-Acetyl-LL-2,6-diaminoheptanedioate amidohydrolase | H2O + N-acetyl-LL-2,6-diaminopimelate -> Acetate + LL-2,6-Diaminopimelate | cytosol | 3.5.1.47 | - | -
rxn01973: N-Succinyl-LL-2,6-diaminoheptanedioate amidohydrolase | H2O + N-Succinyl-L-2,6-diaminopimelate <-> Succinate + LL-2,6-Diaminopimelate | cytosol | 3.5.1.18 | - | -
rxn01974: LL-2,6-Diaminoheptanedioate 2-epimerase | LL-2,6-Diaminopimelate <-> meso-2,6-Diaminopimelate | cytosol | 5.1.1.7 | - | -
rxn00313: meso-2,6-Diaminoheptanedioate carboxy-lyase | H+ + meso-2,6-Diaminopimelate -> CO2 + L-Lysine | cytosol | 4.1.1.20 | - | -
rxn02011: UDP-N-acetylmuramoyl-L-alanyl-D-glutamate:meso-2,6- | ATP + meso-2,6-Diaminopimelate + UDP-N-acetylmuramoyl-L-alanyl-D-glutamate -> ADP + Phosphate + H+ + UDP-N-acetylmuramoyl-L-alanyl-D-gamma-glutamyl-meso-2-6-diaminopimelate | cytosol | 6.3.2.13 | - | -
rxn03164: UDP-N-acetylmuramoyl-L-alanyl-D-glutamyl-meso-2,6- | ATP + Ala-Ala + UDP-N-acetylmuramoyl-L-alanyl-D-gamma-glutamyl-meso-2-6-diaminopimelate -> ADP + Phosphate + H+ + UDP-N-acetylmuramoyl-L-alanyl-D-glutamyl-6-carboxy-L-lysyl-D-alanyl- D-alanine | cytosol | 6.3.2.10, 6.3.2.15 | - | -
rxn02929: 2,3,4,5-Tetrahydrodipicolinate:NADP+ oxidoreductase | NADP + tetrahydrodipicolinate <-> NADPH + H+ + Dihydrodipicolinate | cytosol | 1.3.1.26 | - | -
rxn03030: Acetyl-CoA:L-2,3,4,5-tetrahydrodipicolinate N2-acetyltransferase | H2O + Acetyl-CoA + tetrahydrodipicolinate <-> CoA + L-2-Acetamido-6-oxopimelate | cytosol | 2.3.1.89 | - | -
rxn03086: Acetyl-L,L-diaminopimelate aminotransferase | 2-Oxoglutarate + N-acetyl-LL-2,6-diaminopimelate <-> L-Glutamate + L-2-Acetamido-6-oxopimelate | cytosol | 2.6.1.- | - | -